Carbohydrate-active enzymes of one genome, by CAZy family (locus or protein name [GenBank protein]).
Glycoside Hydrolases (GH) in 61 proteins; GlycosylTransferases (GT) in 22 proteins; Carbohydrate Esterases (CE) in 2 proteins; Carbohydrate-Binding Modules (CBM) in 12 proteins

GH2 (2): BL5934_02665 (fragment) [QOL30926.1]; BL5934_03465 [QOL30567.1]
GH3 (4): BL5934_07145 [QOL29451.1]; BL5934_02905 [QOL30469.1]; BL5934_09350 (fragment) [QOL31008.1]; BL5934_07025 [QOL29430.1]
GH5 (1): BL5934_07060 [QOL29436.1]
GH13 (9): BL5934_08175 [QOL29639.1]; BL5934_08400 [QOL29673.1]; BL5934_10050 (fragment) [QOL29952.1]; BL5934_09185 [QOL29805.1]; BL5934_03875 [QOL30939.1]; BL5934_10055 (fragment) [QOL29953.1]; BL5934_09995 [QOL29943.1]; BL5934_00705 [QOL30082.1]; BL5934_10025 [QOL29949.1]
GH20 (1): BL5934_06495 [QOL29335.1]
GH25 (1): BL5934_08840 [QOL29751.1]
GH25+CBM50 (1): BL5934_01095 [QOL30150.1]
GH27 (1): BL5934_08920 (fragment) [QOL31005.1]
GH30+CBM13 (1): BL5934_09015 [QOL29780.1]
GH31 (4): BL5934_06485 [QOL29334.1]; BL5934_09965 (fragment) [QOL29940.1]; BL5934_10070 [QOL29956.1]; BL5934_00045 [QOL29971.1]
GH32 (1): BL5934_06235 [QOL29288.1]
GH36 (1): BL5934_09215 [QOL29811.1]
GH42 (3): BL5934_02180 [QOL30333.1]; BL5934_01660 [QOL30246.1]; BL5934_03475 (fragment) [QOL30936.1]
GH43 (9): BL5934_09010 [QOL29779.1]; BL5934_00535 [QOL30051.1]; BL5934_00110 [QOL29981.1]; BL5934_10140 (fragment) [QOL29964.1]; BL5934_09075 [QOL29789.1]; BL5934_07425 [QOL29502.1]; BL5934_10135 (fragment) [QOL29963.1]; BL5934_10150 (fragment) [QOL29966.1]; BL5934_10145 (fragment) [QOL29965.1]
GH43+CBM22+CBM91 (1): BL5934_08325 [QOL29664.1]
GH43+CBM91 (1): BL5934_07430 [QOL29503.1]
GH51 (3): BL5934_02340 [QOL30923.1]; BL5934_02190 [QOL30334.1]; BL5934_09955 [QOL29938.1]
GH53 (1): BL5934_01675 (fragment) [QOL30249.1]
GH77 (2): BL5934_08135 (MalQ) [QOL29632.1]; BL5934_10045 (MalQ) [QOL29951.1]
GH101+CBM32 (1): BL5934_00340 [QOL30019.1]
GH112 (1): BL5934_07795 (GnpA) [QOL29567.1]
GH120 (1): BL5934_07415 [QOL29500.1]
GH121 (1): BL5934_00530 [QOL30050.1]
GH127 (2): BL5934_00525 (Hypba1) [QOL30049.1]; BL5934_08935 [QOL29767.1]
GH129 (1): BL5934_04255 [QOL30705.1]
GH172 (1): BL5934_02270 [QOL30350.1]
GH184 (1): BL5934_03940 [QOL30648.1]
GHnc (1): BL5934_01870 [QOL30278.1]
GT2 (10): BL5934_08855 (fragment) [QOL31004.1]; BL5934_01975 [QOL30299.1]; BL5934_07600 [QOL29533.1]; BL5934_09300 [QOL29827.1]; BL5934_06555 [QOL29344.1]; BL5934_01780 [QOL30264.1]; BL5934_08750 [QOL29734.1]; BL5934_08850 [QOL31003.1]; BL5934_00445 [QOL30036.1]; BL5934_07610 [QOL29535.1]
GT4 (4): BL5934_01810 [QOL30270.1]; BL5934_04265 (GlgA) [QOL30707.1]; BL5934_02520 [QOL30396.1]; BL5934_01795 [QOL30267.1]
GT28 (1): BL5934_05865 [QOL29226.1]
GT35 (1): BL5934_09720 [QOL29897.1]
GT51 (2): BL5934_00240 [QOL30892.1]; BL5934_01925 [QOL30289.1]
GT119 (2): BL5934_05870 (FtsW) [QOL29227.1]; BL5934_09770 [QOL29907.1]
GT125 (1): BL5934_01800 [QOL30268.1]
GTnc (1): BL5934_03020 [QOL30490.1]
CE9 (1): BL5934_05795 [QOL29213.1]
CEnc (1): BL5934_09500 [QOL29863.1]
CBM22+GH43+CBM6 (1): BL5934_08335 [QOL29666.1]
CBM48+GH13 (3): BL5934_08120 (GlgX) [QOL29629.1]; BL5934_03150 (GlgX) [QOL30929.1]; BL5934_03060 (GlgB) [QOL30497.1]
CBM50 (1): BL5934_05930 [QOL29239.1]

Name of this entry: Bifidobacterium longum subsp. infantis KCTC 5934.